Type VII secretion system in Citromicrobium JL477

Genome GCF_001304795.1 (Alphaproteobacteria); 1 of 11 orthologous groups present.

- EccA, AAA family ATPase, includes type VII secretion system ATPase EccA (COG1223): WG74_RS12215 (WP_010236966.1, 298 aa)
Not found in this genome: EccB (COG6049), EccC (COG6062), EccE (COG6050), EspE (COG6052), EspF (COG6053), EspG (COG6054), EspH (COG6055), EspJ (COG6056), EspK (COG6057), EssA (COG6051)
